L-leucine degradation I

Organism: Oryza meridionalis
Source: OmeridionalisCyc enzyme list, placed on PMN pathways by enzyme name (computationally predicted pathway/genome database)

Steps:
1. L-leucine + 2-oxoglutarate <=> L-glutamate + 4-methyl-2-oxopentanoate (EC 2.6.1.6, 2.6.1.42; BRANCHED-CHAINAMINOTRANSFERLEU-RXN)
   enzyme: leucine transaminase, encoded by OMERI06G07010, OMERI03G08790, OMERI03G16220, OMERI04G17910, OMERI10G14280, OMERI03G00150
2. 4-methyl-2-oxopentanoate + coenzyme A + NAD+ => isovaleryl-CoA + CO2 + NADH (EC 1.2.1.25; 2KETO-4METHYL-PENTANOATE-DEHYDROG-RXN)
   no enzyme is linked to this step in the database
3. isovaleryl-CoA + an oxidized electron-transfer flavoprotein + H+ => 3-methylcrotonyl-CoA + a reduced electron-transfer flavoprotein (EC 1.3.8.4; RXN0-2301)
   enzyme: isovaleryl-CoA dehydrogenase, encoded by OMERI05G01920
4. 3-methylcrotonyl-CoA + hydrogen carbonate + ATP => 3-methylglutaconyl-CoA + ADP + phosphate + H+ (EC 6.4.1.4; METHYLCROTONYL-COA-CARBOXYLASE-RXN)
   enzyme: 3-methylcrotonyl-CoA carboxylase, encoded by OMERI12G12980
5. H2O + 3-methylglutaconyl-CoA => (S)-3-hydroxy-3-methylglutaryl-CoA (EC 4.2.1.18; METHYLGLUTACONYL-COA-HYDRATASE-RXN)
   enzyme: methylglutaconyl-CoA hydratase, encoded by OMERI02G25700, OMERI02G25710
6. (S)-3-hydroxy-3-methylglutaryl-CoA => acetoacetate + acetyl-CoA (EC 4.1.3.4; HYDROXYMETHYLGLUTARYL-COA-LYASE-RXN)
   enzyme: hydroxymethylglutaryl-CoA lyase, encoded by OMERI01G10670, OMERI11G02460, OMERI11G02610

Genes (13): OMERI06G07010, OMERI03G08790, OMERI03G16220, OMERI04G17910, OMERI10G14280, OMERI03G00150, OMERI05G01920, OMERI12G12980, OMERI02G25700, OMERI02G25710, OMERI01G10670, OMERI11G02460, OMERI11G02610

Identifier: LEU-DEG2-PWY
Pathway class: L-leucine Degradation
Evidence in the reference record: computational

Summary (from the reference record of this pathway):
In plants the branched-chain amino acids, leucine, isoleucine and valine, can be broken down. The end products of the catabolic pathways, acetyl-CoA, propionyl-CoA and acetoacetate, enter the TCA cycle to generate energy. The branched-chain amino acids promote their own degradations, but only during seed germination, senescence, or under sugar starvation. It suggests the degradation pathways provide alternative carbon sources for the plant during severe conditions. In addition, the branched-chain amino acids and their derived alpha-keto acids are cytotoxic. Thus the degradation pathways may be an important detoxification mechanism to prevent their build-up. Degradation of the three branched-chain amino acids shares the same enzymes for the initial steps. All the Arabidopsis enzymes for leucine degradation have been detected in mitochondria [PMID 14764908], suggesting a mitochondrial location of the pathway. A few later step enzymes for isoleucine and valine degradation were not detected in this organelle. Rather, they were found in peroxisomes. It is possible that the degradation of isoleucine and valine spans mitochondria and peroxisomes in Arabidopsis [PMID 14764908]. In some other plants including mung bean and sunflower, isolated peroxisomes can convert labeled branched-chain amino acids to propionyl- and acetyl-CoAs. It indicates peroxisomes could be the sole location of branched-chain amino acid degradation pathways in certain species [PMID 16666252, 16667190].
